Peptidoglycan biosynthesis - Francisella halioticida
KEGG pathway fha00550
Organism: Francisella halioticida (Prokaryotes > Bacteria > other Gammaproteobacteria > Francisella)
Genes are placed on KEGG's reference pathway by orthology. The organism may not use every step.
Class: Metabolism > Glycan biosynthesis and metabolism

Reactions
UDP-N-acetyl-alpha-D-glucosamine => UDP-N-acetyl-3-(1-carboxyvinyl)-D-glucosamine. Phosphoenolpyruvate + UDP-N-acetyl-alpha-D-glucosamine <=> UDP-N-acetyl-3-(1-carboxyvinyl)-D-glucosamine + Orthophosphate (R00660, EC 2.5.1.7). Catalysed by UDP-N-acetylglucosamine 1-carboxyvinyltransferase: CDV26_09545.
UDP-N-acetyl-3-(1-carboxyvinyl)-D-glucosamine => UDP-N-acetylmuramate. UDP-N-acetylmuramate + NAD+ <=> UDP-N-acetyl-3-(1-carboxyvinyl)-D-glucosamine + NADH + H+ (R03191, EC 1.3.1.98). Catalysed by UDP-N-acetylmuramate dehydrogenase: murB (CDV26_09540).
UDP-N-acetylmuramate => UDP-N-acetylmuramoyl-L-alanine. ATP + UDP-N-acetylmuramate + L-Alanine <=> ADP + Orthophosphate + UDP-N-acetylmuramoyl-L-alanine (R03193, EC 6.3.2.8). Catalysed by UDP-N-acetylmuramate--alanine ligase: murC (CDV26_00780).
UDP-N-acetylmuramoyl-L-alanine => UDP-N-acetylmuramoyl-L-alanyl-D-glutamate. ATP + UDP-N-acetylmuramoyl-L-alanine + D-Glutamate <=> ADP + Orthophosphate + UDP-N-acetylmuramoyl-L-alanyl-D-glutamate (R02783, EC 6.3.2.9). Catalysed by UDP-N-acetylmuramoylalanine--D-glutamate ligase: murD (CDV26_08375).
UDP-N-acetylmuramoyl-L-alanyl-gamma-D-glutamyl-L-lysine + D-Alanyl-D-alanine => UDPMurNAc(oyl-L-Ala-D-gamma-Glu-L-Lys-D-Ala-D-Ala). ATP + UDP-N-acetylmuramoyl-L-alanyl-gamma-D-glutamyl-L-lysine + D-Alanyl-D-alanine <=> ADP + Orthophosphate + UDPMurNAc(oyl-L-Ala-D-gamma-Glu-L-Lys-D-Ala-D-Ala) (R04573, EC 6.3.2.10). Catalysed by UDP-N-acetylmuramoyl-tripeptide--D-alanyl-D-alanine ligase: CDV26_08480.
UDPMurNAc(oyl-L-Ala-D-gamma-Glu-L-Lys-D-Ala-D-Ala) + di-trans,poly-cis-Undecaprenyl phosphate => MurAc(oyl-L-Ala-D-gamma-Glu-L-Lys-D-Ala-D-Ala)-diphospho-undecaprenol. UDPMurNAc(oyl-L-Ala-D-gamma-Glu-L-Lys-D-Ala-D-Ala) + di-trans,poly-cis-Undecaprenyl phosphate <=> UMP + MurAc(oyl-L-Ala-D-gamma-Glu-L-Lys-D-Ala-D-Ala)-diphospho-undecaprenol (R05629, EC 2.7.8.13). Catalysed by phospho-N-acetylmuramoyl-pentapeptide-transferase: CDV26_08380.
MurAc(oyl-L-Ala-D-gamma-Glu-L-Lys-D-Ala-D-Ala)-diphospho-undecaprenol => Undecaprenyl-diphospho-N-acetylmuramoyl-(N-acetylglucosamine)-L-alanyl-gamma-D-glutamyl-L-lysyl-D-alanyl-D-alanine. MurAc(oyl-L-Ala-D-gamma-Glu-L-Lys-D-Ala-D-Ala)-diphospho-undecaprenol + UDP-N-acetyl-alpha-D-glucosamine <=> Undecaprenyl-diphospho-N-acetylmuramoyl-(N-acetylglucosamine)-L-alanyl-gamma-D-glutamyl-L-lysyl-D-alanyl-D-alanine + UDP (R05662, EC 2.4.1.227). Catalysed by UDP-N-acetylglucosamine--N-acetylmuramyl-(pentapeptide) pyrophosphoryl-undecaprenol N-acetylglucosamine transferase: murG (CDV26_03870).
UDP-N-acetylmuramoyl-L-alanyl-D-glutamate => UDP-N-acetylmuramoyl-L-alanyl-gamma-D-glutamyl-meso-2,6-diaminopimelate. ATP + UDP-N-acetylmuramoyl-L-alanyl-D-glutamate + meso-2,6-Diaminoheptanedioate <=> ADP + Orthophosphate + UDP-N-acetylmuramoyl-L-alanyl-gamma-D-glutamyl-meso-2,6-diaminopimelate (R02788, EC 6.3.2.13). Catalysed by UDP-N-acetylmuramoyl-L-alanyl-D-glutamate--2,6-diaminopimelate ligase: CDV26_08490.
UDP-N-acetylmuramoyl-L-alanyl-gamma-D-glutamyl-meso-2,6-diaminopimelate + D-Alanyl-D-alanine => UDP-N-acetylmuramoyl-L-alanyl-D-glutamyl-6-carboxy-L-lysyl-D-alanyl-D-alanine. ATP + UDP-N-acetylmuramoyl-L-alanyl-gamma-D-glutamyl-meso-2,6-diaminopimelate + D-Alanyl-D-alanine <=> ADP + Orthophosphate + UDP-N-acetylmuramoyl-L-alanyl-D-glutamyl-6-carboxy-L-lysyl-D-alanyl-D-alanine (R04617, EC 6.3.2.10). Catalysed by UDP-N-acetylmuramoyl-tripeptide--D-alanyl-D-alanine ligase: CDV26_08480.
UDP-N-acetylmuramoyl-L-alanyl-D-glutamyl-6-carboxy-L-lysyl-D-alanyl-D-alanine + di-trans,poly-cis-Undecaprenyl phosphate => Undecaprenyl-diphospho-N-acetylmuramoyl-L-alanyl-D-glutamyl-meso-2,6-diaminopimeloyl-D-alanyl-D-alanine. UDP-N-acetylmuramoyl-L-alanyl-D-glutamyl-6-carboxy-L-lysyl-D-alanyl-D-alanine + di-trans,poly-cis-Undecaprenyl phosphate <=> UMP + Undecaprenyl-diphospho-N-acetylmuramoyl-L-alanyl-D-glutamyl-meso-2,6-diaminopimeloyl-D-alanyl-D-alanine (R05630, EC 2.7.8.13). Catalysed by phospho-N-acetylmuramoyl-pentapeptide-transferase: CDV26_08380.
Undecaprenyl-diphospho-N-acetylmuramoyl-L-alanyl-D-glutamyl-meso-2,6-diaminopimeloyl-D-alanyl-D-alanine => Undecaprenyl-diphospho-N-acetylmuramoyl-(N-acetylglucosamine)-L-alanyl-D-glutamyl-meso-2,6-diaminopimeloyl-D-alanyl-D-alanine. Undecaprenyl-diphospho-N-acetylmuramoyl-L-alanyl-D-glutamyl-meso-2,6-diaminopimeloyl-D-alanyl-D-alanine + UDP-N-acetyl-alpha-D-glucosamine <=> Undecaprenyl-diphospho-N-acetylmuramoyl-(N-acetylglucosamine)-L-alanyl-D-glutamyl-meso-2,6-diaminopimeloyl-D-alanyl-D-alanine + UDP (R05032, EC 2.4.1.227). Catalysed by UDP-N-acetylglucosamine--N-acetylmuramyl-(pentapeptide) pyrophosphoryl-undecaprenol N-acetylglucosamine transferase: murG.
UDP-N-acetyl-3-(1-carboxyvinyl)-D-glucosamine => UDP-N-acetylmuramate. UDP-N-acetylmuramate + NADP+ <=> UDP-N-acetyl-3-(1-carboxyvinyl)-D-glucosamine + NADPH + H+ (R03192, EC 1.3.1.98). Catalysed by UDP-N-acetylmuramate dehydrogenase: murB.
D-Alanine <=> D-Alanyl-D-alanine. ATP + 2 D-Alanine <=> ADP + Orthophosphate + D-Alanyl-D-alanine (R01150, EC 6.3.2.4). Catalysed by D-alanine-D-alanine ligase: CDV26_01545.
trans,trans-Farnesyl diphosphate => di-trans,poly-cis-Undecaprenyl diphosphate. trans,trans-Farnesyl diphosphate + 8 Isopentenyl diphosphate <=> di-trans,poly-cis-Undecaprenyl diphosphate + 8 Diphosphate (R06447, EC 2.5.1.31). Catalysed by undecaprenyl diphosphate synthase: uppS (CDV26_02235).

Other genes on the map
ftsW (CDV26_08370): putative lipid II flippase FtsW [K03588; EC 2.4.99.28]
CDV26_06610: cell division protein [K03587; EC 3.4.16.4]
CDV26_06145: D-alanyl-D-alanine carboxypeptidase [K07258; EC 3.4.16.4]
dacB (CDV26_05365): D-alanyl-D-alanine carboxypeptidase/D-alanyl-D-alanine-endopeptidase [K07259; EC 3.4.16.4, 3.4.21.-]
dacB (CDV26_06185): D-alanyl-D-alanine carboxypeptidase/D-alanyl-D-alanine-endopeptidase [K07259; EC 3.4.16.4, 3.4.21.-]
CDV26_02710: hypothetical protein [K21469; EC 3.4.16.4]
CDV26_10340: serine hydrolase [K21469; EC 3.4.16.4]
CDV26_07740: D-alanyl-D-alanine carboxypeptidase [K07260; EC 3.4.17.14]
